Ubiquinone and other terpenoid-quinone biosynthesis - Demequina sediminis
KEGG pathway dss00130
Organism: Demequina sediminis (Prokaryotes > Bacteria > Actinomycetota > Demequina)
Derived from the reference map by orthology, which does not show that the pathway is active here.
Only part of this genome's gene assignments is listed here.
Class: Metabolism > Metabolism of cofactors and vitamins

## Menaquinone biosynthesis, chorismate (+ polyprenyl-PP) => menaquinol (module M00116, partly present)
(1) Chorismate <=> Isochorismate (R01717, EC 5.4.4.2). Catalysed by menaquinone-specific isochorismate synthase: GCM25873_25360.
(2) Isochorismate => 2-Succinyl-5-enolpyruvyl-6-hydroxy-3-cyclohexene-1-carboxylate. Isochorismate + 2-Oxoglutarate <=> 2-Succinyl-5-enolpyruvyl-6-hydroxy-3-cyclohexene-1-carboxylate + CO2 (R08165, EC 2.2.1.9). Catalysed by 2-succinyl-5-enolpyruvyl-6-hydroxy-3-cyclohexene-1-carboxylate synthase: menD (GCM25873_25350).
(3) 2-Succinyl-5-enolpyruvyl-6-hydroxy-3-cyclohexene-1-carboxylate => (1R,6R)-6-Hydroxy-2-succinylcyclohexa-2,4-diene-1-carboxylate. Reaction R08166.
(4) (1R,6R)-6-Hydroxy-2-succinylcyclohexa-2,4-diene-1-carboxylate => 2-Succinylbenzoate. 2-Succinylbenzoate + H2O <=> (1R,6R)-6-Hydroxy-2-succinylcyclohexa-2,4-diene-1-carboxylate (R04031, EC 4.2.1.113). Catalysed by o-succinylbenzoate synthase: GCM25873_25340.
(5) 2-Succinylbenzoate => 2-Succinylbenzoyl-CoA. ATP + 2-Succinylbenzoate + CoA <=> AMP + Diphosphate + 2-Succinylbenzoyl-CoA (R04030, EC 6.2.1.26). Catalysed by o-succinylbenzoate---CoA ligase: menE (GCM25873_24790).
(6) 2-Succinylbenzoyl-CoA <=> 1,4-Dihydroxy-2-naphthoyl-CoA. 2-Succinylbenzoyl-CoA <=> 1,4-Dihydroxy-2-naphthoyl-CoA + H2O (R07263, EC 4.1.3.36). Catalysed by naphthoate synthase: GCM25873_25310.
(7) 1,4-Dihydroxy-2-naphthoyl-CoA => 1,4-Dihydroxy-2-naphthoate. Reaction R07262.
(8) 1,4-Dihydroxy-2-naphthoate + all-trans-Polyprenyl diphosphate => Demethylmenaquinol. all-trans-Polyprenyl diphosphate + 1,4-Dihydroxy-2-naphthoate <=> Demethylmenaquinol + Diphosphate + CO2 (R10757, EC 2.5.1.74). Catalysed by 1,4-dihydroxy-2-naphthoate polyprenyltransferase: menA (GCM25873_24780).
(9) Demethylmenaquinol => Menaquinol. Reaction R09736.
